A KEGG organism pathway
Organism: Telmatherina bonti
The steps and any description are KEGG's general ones. This genome's genes are matched to them by orthology.
Only part of this genome's gene assignments is listed here.

## Reactions
* Crotonoyl-CoA => (S)-3-Hydroxybutanoyl-CoA. (S)-3-Hydroxybutanoyl-CoA <=> Crotonoyl-CoA + H2O (R03026, EC 4.2.1.17). Catalysed by enoyl-CoA hydratase / 3-hydroxyacyl-CoA dehydrogenase / 3,2-trans-enoyl-CoA isomerase: ehhadh (306766949).
* (S)-3-Hydroxybutanoyl-CoA <=> Acetoacetyl-CoA. (S)-3-Hydroxybutanoyl-CoA + NAD+ <=> Acetoacetyl-CoA + NADH + H+ (R01975, EC 1.1.1.35). Catalysed by enoyl-CoA hydratase / 3-hydroxyacyl-CoA dehydrogenase / 3,2-trans-enoyl-CoA isomerase: ehhadh.
* Protein lysine => Procollagen 5-hydroxy-L-lysine. Protein lysine + 2-Oxoglutarate + Oxygen <=> Procollagen 5-hydroxy-L-lysine + Succinate + CO2 (R03376, EC 1.14.11.4). Catalysed by lysyl hydroxylase/galactosyltransferase/glucosyltransferase: plod3 (306768843).
* Procollagen 5-hydroxy-L-lysine => 5-(D-Galactosyloxy)-L-lysine-procollagen. UDP-alpha-D-galactose + Procollagen 5-hydroxy-L-lysine <=> UDP + 5-(D-Galactosyloxy)-L-lysine-procollagen (R03380, EC 2.4.1.50). Catalysed by lysyl hydroxylase/galactosyltransferase/glucosyltransferase: plod3.
* Protein lysine => Protein N6-methyl-L-lysine. Protein lysine + S-Adenosyl-L-methionine <=> Protein N6-methyl-L-lysine + S-Adenosyl-L-homocysteine (R03875, EC 2.1.1.354, 2.1.1.367). Catalysed by [histone H3]-lysine4 N-trimethyltransferase MLL1: kmt2a (306760583); [histone H3]-lysine4 N-trimethyltransferase MLL5: kmt2e (306773687); [histone H3]-lysine9 N-methyltransferase: prdm16 (306755438).
* Protein N6-methyl-L-lysine => Protein N6,N6-dimethyl-L-lysine. S-Adenosyl-L-methionine + Protein N6-methyl-L-lysine <=> S-Adenosyl-L-homocysteine + Protein N6,N6-dimethyl-L-lysine (R04866, EC 2.1.1.354). Catalysed by [histone H3]-lysine4 N-trimethyltransferase MLL1: kmt2a; [histone H3]-lysine4 N-trimethyltransferase MLL5: kmt2e.
* Protein N6,N6-dimethyl-L-lysine => Protein N6,N6,N6-trimethyl-L-lysine. S-Adenosyl-L-methionine + Protein N6,N6-dimethyl-L-lysine <=> S-Adenosyl-L-homocysteine + Protein N6,N6,N6-trimethyl-L-lysine (R04867, EC 2.1.1.354). Catalysed by [histone H3]-lysine4 N-trimethyltransferase MLL1: kmt2a; [histone H3]-lysine4 N-trimethyltransferase MLL5: kmt2e.
* 4-Trimethylammoniobutanal => 4-Trimethylammoniobutanoate. 4-Trimethylammoniobutanal + NAD+ + H2O <=> 4-Trimethylammoniobutanoate + NADH + H+ (R03283, EC 1.2.1.3, 1.2.1.47). Catalysed by aldehyde dehydrogenase family 9 member A1: aldh9a1b (306758341).

The pathway described above: Lysine degradation - Telmatherina bonti
KEGG pathway tbt00310
Class: Metabolism > Amino acid metabolism
